Cysteine Metabolism in Chitinophaga jiangningensis DSM 27406
Subsystem of EMBL GEMs Chitinophaga jiangningensis DSM 27406, a genome-scale metabolic model of Chitinophaga jiangningensis DSM 27406. It holds 13 reactions and 21 genes.
The model file names no subsystems; reactions are grouped by the subsystem or pathway that their identifiers have in BiGG, VMH, KEGG or MetaCyc, so a group may be only a fragment of its pathway.

- Cys-Gly + H2O -> L-Cysteine + Glycine in the cytosol. Alanyl aminopeptidase (cys-gly) (EC 3.4.13.18), encoded by WP_073078746.1 or WP_073080048.1 or WP_073081430.1 or WP_073083471.1.
- O-Acetyl-L-serine + Reduced thioredoxin + Thiosulfate <-> Acetate + L-Cysteine + H+ + Sulfite + Oxidized thioredoxin in the cytosol. Cysteine synthase  Thiosulfate (EC 2.5.1.47, 2.5.1.49, 4.2.99.8), no gene assigned.
- L-Cysteine + H2O -> Hydrogen sulfide + Ammonium + Pyruvate in the cytosol. Cysteine Desulfhydrase (EC 4.4.1.8), encoded by WP_073081979.1 or WP_073087520.1 or WP_083550247.1.
- O-Acetyl-L-serine + Hydrogen sulfide -> Acetate + L-Cysteine + H+ in the cytosol. Cysteine synthase (EC 2.5.1.65), encoded by WP_073080209.1 or WP_073081252.1.
- L-Cysteine -> L-Alanine + Sulfur in the cytosol. Cysteine desulfurase, encoded by WP_073081430.1.
- 2-Oxoglutarate + L-Cysteine <-> L-Glutamate + Mercaptopyruvate in the cytosol. Cysteine transaminase (EC 2.6.1.3), encoded by WP_073083740.1.
- ATP + GTP + H2O + Sulfate -> Adenosine 5'-phosphosulfate + GDP + Phosphate + Diphosphate in the cytosol. Sulfate adenyltransferase (EC 2.7.7.4), encoded by WP_073083429.1 or (WP_073076873.1 and WP_073076875.1).
- Adenosine 5'-phosphosulfate + ATP -> ADP + H+ + 3'-Phosphoadenylyl sulfate in the cytosol. Adenylyl-sulfate kinase (EC 2.7.1.25), encoded by WP_073082180.1 or WP_083550840.1 or (WP_073076873.1 and WP_073076875.1).
- 3'-Phosphoadenylyl sulfate + Reduced thioredoxin -> 2 H+ + Adenosine 3',5'-bisphosphate + Sulfite + Oxidized thioredoxin in the cytosol. Phosphoadenylyl-sulfate reductase (thioredoxin) (EC 1.8.4.8), encoded by WP_073087077.1 or WP_083550794.1.
- H2O + Adenosine 3',5'-bisphosphate -> AMP + Phosphate in the cytosol. 3',5'-bisphosphate nucleotidase (EC 3.1.3.7), encoded by WP_073077784.1.
- Acetyl-CoA + L-Serine <-> O-Acetyl-L-serine + Coenzyme A in the cytosol. Serine O-acetyltransferase (EC 2.3.1.30), encoded by WP_073081251.1 or WP_073084836.1 or WP_073087329.1.
- O-Acetyl-L-serine + Thiosulfate -> Acetate + S-Sulfo-L-cysteine in the cytosol. O-acetyl-L-serine sulfhydrylase (EC 2.5.1.47), encoded by WP_073081252.1.
- 2 Reduced glutathione + S-Sulfo-L-cysteine -> L-Cysteine + Oxidized glutathione + H+ + Sulfite in the cytosol. S-sulfo-L-cysteine sulfite lyase, no gene assigned.

Genes: WP_073082180.1, WP_083550840.1, WP_073076873.1, WP_073076875.1, WP_073078746.1, WP_073080048.1, WP_073081430.1, WP_073083471.1, WP_073077784.1, WP_073081979.1, WP_073087520.1, WP_083550247.1, WP_073080209.1, WP_073081252.1, WP_073083740.1, WP_073087077.1, WP_083550794.1, WP_073083429.1, WP_073081251.1, WP_073084836.1, WP_073087329.1